Organism: Beta vulgaris

Inferred computationally, by protein orthology, from the curated rice pathway; names of forms and residue numbers follow that pathway's proteins.

Steps (the source gives no order; links and order are inferred where one step's product is used by another):

1. IAA efflux into nucleus
Inputs: PIN/IAA [cytosol]
Outputs: IAA [nucleoplasm]
Where:
  PIN/IAA = complex of PIN protein, IAA
  PIN protein = any of LOC104893635, LOC104889269
  IAA = indole-3-acetic acid
Leads to: step 2

2. TIRI-IAA-AUX/IAA interaction (Auxin binds TIR1 and Aux/IAA)
Inputs: IAA + AUX/IAA protein + TIR1/AFB like
Outputs: TIR1-IAA-AUX/IAA complex
Compartment: nucleoplasm
Where:
  AUX/IAA protein = any of Homologues of IAA/AUX (LOC_Os06g22870), LOC104899391, Homologues of OsIAA11, Homologues of OsIAA17 - Auxin-responsive Aux/IAA gene family member (LOC_OS05G14180), LOC104883127, BVRB_3g070500
  Homologues of IAA/AUX (LOC_Os06g22870) = any of LOC109135822, LOC104904711
  Homologues of OsIAA11 = any of LOC104890934, LOC104894592
  Homologues of OsIAA17 - Auxin-responsive Aux/IAA gene family member (LOC_OS05G14180) = any of LOC109135822, LOC104904711
  TIR1/AFB like = any of LOC104891460, LOC104891006, LOC104897741
  TIR1-IAA-AUX/IAA complex = complex of AUX/IAA protein, TIR1/AFB like, IAA
Leads to: step 3

3. Ubiquitination and degradation of AUX/IAA
Inputs: TIR1-IAA-AUX/IAA complex
Compartment: nucleoplasm

4. ARF inactivation by AUX/IAA
Inputs: ARF + AUX/IAA protein
Outputs: AUX/IAA-ARF complex
Compartment: nucleoplasm
Where:
  ARF = any of LOC104893911, Homologues of ARF (LOC_Os10g33940), LOC104901644, LOC104900616, LOC104889090, LOC104891238, LOC104905779, LOC104897022
  Homologues of ARF (LOC_Os10g33940) = any of LOC104906353, LOC104898663
  AUX/IAA-ARF complex = complex of ARF, AUX/IAA protein

5. Clathrin-mediated endocytosis of PIN protein
Inputs: PIN [plasma membrane]
Outputs: PIN protein [endosome]
Where:
  PIN = any of LOC104893635, LOC104889269

Genes (21): BVRB_3g070500, LOC104883127, LOC104889090, LOC104889269, LOC104890934, LOC104891006, LOC104891238, LOC104891460, LOC104893635, LOC104893911, LOC104894592, LOC104897022, LOC104897741, LOC104898663, LOC104899391, LOC104900616, LOC104901644, LOC104904711, LOC104905779, LOC104906353, LOC109135822

These steps make up the pathway: Auxin signalling
Plant Reactome R-BVU-5608118; GO: auxin-activated signaling pathway (GO:0009734)

Part of: Hormone signaling, transport, and metabolism; Regulation of seed size